Unassigned in Candidatus Nitrososphaera gargensis Ga9 2
Subsystem of AGORA2 Candidatus Nitrososphaera gargensis Ga9 2, a genome-scale metabolic model of Candidatus Nitrososphaera gargensis Ga9 2, version 2.01. It holds 3 reactions and 3 genes.

reaction | equation | compartment | EC | gene rule | PMID
Propanoate:CoA ligase (AMP-forming) irreversible | ATP + H+ + Propionate => Propinol adenylate + Diphosphate | cytosol | - | g.238840.CDS.2476 or g.238840.CDS.3172 | -
Propinol Adenylate:Coa Ligase (AMP-Forming) Ec:6.2.1.17 Ec:6.2.1.1 | Propinol adenylate + CoA <=> AMP + H+ + Propanoyl-CoA | cytosol | 6.2.1.17 | g.238840.CDS.3172 or g.238840.CDS.2476 | -
ATP:(R)-Glycerate 3-Phosphotransferase Ec:2.7.1.31 | ATP + D-glycerate => 3-Phospho-D-glycerate + ADP + H+ | cytosol | 2.7.1.31 | g.238840.CDS.1080 | -

Genes: g.238840.CDS.3172, g.238840.CDS.2476, g.238840.CDS.1080